Pathway: O-Antigen repeat unit biosynthesis - Amycolatopsis carbonis
KEGG pathway acab00542
Organism: Amycolatopsis carbonis (Prokaryotes > Bacteria > Actinomycetota > Amycolatopsis)
Derived from the reference map by orthology, which does not show that the pathway is active here.
Class: Metabolism > Glycan biosynthesis and metabolism

Genes
* QRX50_16605: MraY family glycosyltransferase [K02851; EC 2.7.8.33, 2.7.8.35]
